Protein homeostasis > proteolysis > cysteine-type peptidase activities > C2-class calcium-activated protease (Phytocalpain)
Brassica napus, MapMan bin assignment (PLAZA 5.0)

Identifier: 19.4.1.2
Parent bin: Protein homeostasis > proteolysis > cysteine-type peptidase activities

Genes assigned to this bin (2):
- A06p00230
- C06p10330
